Chromatin organisation > nucleosome remodeling > SWR1 chromatin remodeling complex > helicase component RVB
Fragaria vesca, MapMan bin assignment (PLAZA 5.0)

Identifier: 12.4.4.5
Parent bin: Chromatin organisation > nucleosome remodeling > SWR1 chromatin remodeling complex

Genes assigned to this bin (3):
- FvH4_1g17590
- FvH4_2g15320
- FvH4_3g34140
